Organism: Solanum pennellii
Source: SpennelliiCyc enzyme list, placed on PMN pathways by enzyme name (computationally predicted pathway/genome database)

Reactions in order:
1. geranylgeranyl diphosphate => (-)-ent-copalyl diphosphate (EC 5.5.1.13)
   enzyme: ent-copalyl diphosphate synthase, encoded by Sopen06g035610
2. (-)-ent-copalyl diphosphate => diphosphate + ent-kaurene (EC 4.2.3.19)
   enzyme: ent-kaurene synthase, encoded by Sopen07g034820
3. H+ + ent-kaurene + dioxygen + NADPH => H2O + NADP+ + ent-kaurenol (EC 1.14.13.78)
   enzyme: ent-kaur-16-ene oxidase, encoded by Sopen04g033160
4. ent-kaurenol + NADPH + H+ + dioxygen => ent-kaurenal + NADP+ + 2 H2O (EC 1.14.13.78)
   enzyme: ent-kaurenol 19-dehydrogenase, encoded by Sopen04g033160
5. ent-kaurenal + NADPH + dioxygen => ent-kaur-16-en-19-oate + NADP+ + H2O (EC 1.14.13.78)
   enzyme: ent-kaurenal 19-hydroxylase, encoded by Sopen04g033160
6. H+ + ent-kaur-16-en-19-oate + dioxygen + NADPH => ent-7α-hydroxykaur-16-en-19-oate + H2O + NADP+ (EC 1.14.13.79)
   enzyme: ent-kaurenoate monooxygenase, encoded by Sopen01g032490, Sopen12g002400
7. ent-7α-hydroxykaur-16-en-19-oate + NADPH + H+ + dioxygen => gibberellin A12-aldehyde + NADP+ + 2 H2O (EC 1.14.13.79)
   no enzyme is linked to this step in the database
8. gibberellin A12-aldehyde + NADPH + dioxygen => gibberellin A12 + NADP+ + H2O (EC 1.14.13.79)
   enzyme: GA12-aldehyde monooxygenase, encoded by Sopen01g032490, Sopen12g002400

Genes (5): Sopen06g035610, Sopen07g034820, Sopen04g033160, Sopen01g032490, Sopen12g002400

The pathway described above is: superpathway of gibberellin GA12 biosynthesis

Identifier: PWY-5053
Pathway class: Gibberellin and Gibberellin Precursor Biosynthesis
Sub-pathways: GA12 biosynthesis; ent-kaurene biosynthesis I
Linked pathways: geranylgeranyl diphosphate -> geranylgeranyl diphosphate biosynthesis
Evidence in the reference record: computational

Summary (from the reference record of this pathway):
Note: The existence of this superpathway in poplar has been computationally predicted. A preliminary review by a curator indicates that the pathway might be relevant in poplar. Most importantly, GA12, which is derived from ent-kaurene, and many of its downstream products have been detected in Populus species [PMID 10888850, 11941469, 11867101, 19228336] and the steps of GA12 biosynthesis appear to be conserved among higher plants [PMID 16236158]. In addition, there is evidence for the transcription of a putative ent-copalyl diphosphate synthase in Populus tremula [PMID 16236158]. Nevertheless, the existence of this pathway in poplar has not been experimentally verified. For more information on the pathway please refer to the corresponding PlantCyc pathway linked to this page and please refer to the component subpathways linked to this pathway.
